One subsystem of 1858794.9 (emmamglass/ProbioticsAndWomensHealth), a genome-scale metabolic model of Mycobacterium talmoniae: 17 reactions and 49 genes.
The model file names no subsystems; reactions are grouped by the subsystem or pathway that their identifiers have in BiGG, VMH, KEGG or MetaCyc, so a group may be only a fragment of its pathway.
Identifiers like actn:L083_2737 are KEGG genes, often of other species, which seem to stand in for this genome's matching genes.

1. D-Lactaldehyde Dehydrogenase, EC 1.1.1.21, 1.1.1.78, 1.1.1.79
   D-Lactaldehyde + NAD <=> 2-Oxopropanal + NADH + H+  (cytosol)
   Genes: actn:L083_2737

2. (R)-S-Lactoylglutathione methylglyoxal-lyase (isomerizing), EC 4.4.1.5
   (R)-S-Lactoylglutathione <=> GSH + 2-Oxopropanal  (cytosol)
   Genes: lfb:C1X05_06925 or mmar:MODMU_3888 or noa:BKM31_38725 or mrh:MycrhN_2011 or hmar:HVMH_1685 or mchi:AN480_19075 or nph:NP_3948A or pseu:Pse7367_1280 or fte:Fluta_2623 or pbv:AR543_15835 or bme:BMEI0164 or spun:BFF78_27645 or pfla:Pflav_026870

3. Glyoxalase Ii, EC 3.1.2.6
   (R)-S-Lactoylglutathione + H2O <=> GSH + D-Lactate + H+  (cytosol)
   Genes: dfo:Dform_00991 or mxe:MYXE_29770 or nno:NONO_c22870 or capr:EQM14_09580 or srn:A4G23_00261

4. (R)-Lactate Hydro-Lyase, EC 4.2.1.130
   H2O + 2-Oxopropanal => H+ + D-Lactate  (cytosol)
   Genes: amyc:CU254_23335

5. L-Lactate Dehydrogenase (Ferricytochrome), EC 1.1.2.3
   L-Lactate + 2 Cytochrome c3+ <=> Pyruvate + 2 H+ + 2 Cytochrome c2+  (cytosol)
   Genes: mkr:MKOR_22770

6. Pyruvate:Ubiquinone Oxidoreductase, EC 1.2.5.1
   Ferricytochrome b1 + H2O + Pyruvate <=> Ferrocytochrome b1 + CO2 + Acetate + 2 H+  (cytosol)
   Genes: nah:F5544_32900 or mjd:JDM601_2796 or mxe:MYXE_03890

7. ATP:acetate adenylyltransferase, EC 6.2.1.1
   ATP + Acetate => Acetyl adenylate + PPi  (cytosol)
   Genes: lok:Loa_02491 or mhd:Marky_1817 or rch:RUM_09930 or mter:4434518_03819 or azz:DEW08_02685

8. Acetyl Adenylate:Coa Acetyltransferase, EC 6.2.1.1
   CoA + Acetyl adenylate <=> AMP + Acetyl-CoA + H+  (cytosol)
   Genes: lok:Loa_02491 or mhd:Marky_1817 or rch:RUM_09930 or mter:4434518_03819 or azz:DEW08_02685

9. Malate Synthase, EC 2.3.3.9, 4.1.3.2
   H2O + Acetyl-CoA + Glyoxalate => CoA + H+ + L-Malate  (cytosol)
   Genes: mter:4434518_01881

10. 'malic' enzyme, EC 1.1.1.38, 1.1.1.39
   NAD + L-Malate <=> NADH + CO2 + Pyruvate  (cytosol)
   Genes: saca:FFV09_15280 or mkr:MKOR_00980

11. Ppdk, EC 2.7.9.1
   ATP + Phosphate + Pyruvate => PPi + AMP + Phosphoenolpyruvate + 2 H+  (cytosol)
   Genes: rer:RER_08030 or nno:NONO_c58960

12. Phosphoenolpyruvate Carboxylase, EC 4.1.1.31
   H2O + CO2 + Phosphoenolpyruvate <=> Phosphate + Oxaloacetate + H+  (cytosol)
   Genes: mnv:MNVI_37320 or mmi:MMAR_2247

13. (S)-Malate:(acceptor) oxidoreductase, EC 1.1.5.4
   FAD + L-Malate <=> Oxaloacetate + FADH2  (cytosol)
   Genes: mkr:MKOR_16310 or msao:MYCSP_11910

14. NTP:pyruvate O2-phosphotransferase, EC 2.7.1.40
   NTP + Pyruvate <=> NDP + Phosphoenolpyruvate + H+  (cytosol)
   Genes: mlp:MLM_2537 or mnv:MNVI_38780

15. ATP:pyruvate, water phosphotransferase, EC 2.7.9.2
   H2O + ATP + Pyruvate => Phosphate + AMP + Phosphoenolpyruvate + 3 H+  (cytosol)
   Genes: mid:MIP_00303 or mir:OCQ_16790 or rhd:R2APBS1_2254 or fsy:FsymDg_0016 or mcht:MCHIJ_49180 or mav:MAV_5056

16. (S)-Lactate:oxygen 2-oxidoreductase(decarboxylating), EC 1.13.12.4
   O2 + L-Lactate => H2O + CO2 + Acetate  (cytosol)
   Genes: mjd:JDM601_2615 or mnv:MNVI_13100

17. Acylphosphatase, EC 3.6.1.7
   H2O + Acetylphosphate => Phosphate + Acetate + H+  (cytosol)
   Genes: mhib:MHIB_20870

Genes: actn:L083_2737, mkr:MKOR_22770, dfo:Dform_00991, mxe:MYXE_29770, nno:NONO_c22870, capr:EQM14_09580, srn:A4G23_00261, lfb:C1X05_06925, mmar:MODMU_3888, noa:BKM31_38725, mrh:MycrhN_2011, hmar:HVMH_1685, mchi:AN480_19075, nph:NP_3948A, pseu:Pse7367_1280, fte:Fluta_2623, pbv:AR543_15835, bme:BMEI0164, spun:BFF78_27645, pfla:Pflav_026870, lok:Loa_02491, mhd:Marky_1817, rch:RUM_09930, mter:4434518_03819, azz:DEW08_02685, nah:F5544_32900, mjd:JDM601_2796, mxe:MYXE_03890, rer:RER_08030, nno:NONO_c58960, mid:MIP_00303, mir:OCQ_16790, rhd:R2APBS1_2254, fsy:FsymDg_0016, mcht:MCHIJ_49180, mav:MAV_5056, mjd:JDM601_2615, mnv:MNVI_13100, mter:4434518_01881, mnv:MNVI_37320, mmi:MMAR_2247, saca:FFV09_15280, mkr:MKOR_00980, mlp:MLM_2537, mnv:MNVI_38780, mkr:MKOR_16310, msao:MYCSP_11910, mhib:MHIB_20870, amyc:CU254_23335

Subsystem: Pyruvate metabolism